# Neurotrophin signaling pathway - Bos indicus (zebu cattle)
KEGG pathway biu04722
Organism: Bos indicus (zebu cattle) (Eukaryotes > Animals > Mammals > Artiodactyla)
Projected from a reference pathway through KEGG orthologs, so not all of it need apply to this organism.
Class: Organismal Systems > Nervous system

Neurotrophins are a family of trophic factors involved in differentiation and survival of neural cells. The neurotrophin family consists of nerve growth factor (NGF), brain derived neurotrophic factor (BDNF), neurotrophin 3 (NT-3), and neurotrophin 4 (NT-4). Neurotrophins exert their functions through engagement of Trk tyrosine kinase receptors or p75 neurotrophin receptor (p75NTR). Neurotrophin/Trk signaling is regulated by connecting a variety of intracellular signaling cascades, which include MAPK pathway, PI-3 kinase pathway, and PLC pathway, transmitting positive signals like enhanced survival and growth. On the other hand, p75NTR transmits both positive and nagative signals. These signals play an important role for neural development and additional higher-order activities such as learning and memory.

Interactions and regulation (reference wiring, genes placed by orthology):
- Key: -> activation, -| inhibition, => induced expression, =| repressed expression, --- binding, -+- dissociation, ..> indirect effect, -/- lost interaction, ... state change.
- NGF -> NTRK1; NGFR (binding/association)
- NTRK1 -> KIDINS220; SH2B2; SH2B3/SH2B1; SHC1 group (SHC1, SHC2, SHC3, SHC4); IRS1 (phosphorylation)
- NTRK1 -> FRS2; PLCG1/PLCG2
- NTRK1 --- GRB2; ABL1; MATK
- FRS2 --- CRKL/CRK
- CRKL/CRK --- RAPGEF1
- RAPGEF1 -> RAP1A/RAP1B
- RAP1A/RAP1B -> BRAF
- BRAF -> MAP2K1/MAP2K2
- MAP2K1/MAP2K2 -> MAPK1/MAPK3 (phosphorylation)
- MAPK1/MAPK3 -> RPS6KA3/RPS6KA2/RPS6KA1; RPS6KA5 (phosphorylation)
- MAPK1/MAPK3 -| KRAS/NRAS/109560940 [HRAS] (phosphorylation)
- KRAS/NRAS/109560940 [HRAS] -> RAF1/BRAF; PIK3R3 group (PIK3R3, PIK3R2, PIK3R1, PIK3CA, PIK3CB, PIK3CD)
- KRAS/NRAS/109560940 [HRAS] -> MAP3K3 (indirect effect)
- KRAS/NRAS/109560940 [HRAS] -> MAPK14/MAPK13 (phosphorylation, indirect effect)
- MAP3K3 -> MAP2K5 (phosphorylation)
- MAP2K5 -> MAPK7 (phosphorylation)
- MAPK7 -> RPS6KA3/RPS6KA2/RPS6KA1 (phosphorylation)
- RPS6KA3/RPS6KA2/RPS6KA1 -> ATF4 (phosphorylation)
- RPS6KA3/RPS6KA2/RPS6KA1 -| KRAS/NRAS/109560940 [HRAS] (phosphorylation)
- ATF4 => BCL2
- RAF1/BRAF -> MAP2K1/MAP2K2 (phosphorylation)
- MAPK14/MAPK13 -> MAPKAPK2 (phosphorylation)
- MAPKAPK2 -> ATF4
- PIK3R3 group -> AKT3/AKT2; PDPK1 via Phosphatidylinositol-3,4,5-trisphosphate
- PDPK1 -> AKT3/AKT2
- AKT3/AKT2 -> NFKBIB/NFKBIA/NFKBIE (phosphorylation, indirect effect)
- AKT3/AKT2 -| FOXO3; BAD (phosphorylation)
- FOXO3 => FASLG/109570480 [TNFSF6]
- NFKBIB/NFKBIA/NFKBIE -+- NFKB1/RELA
- RPS6KA5 -> ATF4 (phosphorylation)
- KIDINS220 --- CRKL/CRK
- SH2B3/SH2B1 --- GRB2
- GRB2 --- SOS2/SOS1; PTPN11/109570168 [PTPN11]
- PTPN11/109570168 [PTPN11] --- PIK3R3 group
- SOS2/SOS1 -> KRAS/NRAS/109560940 [HRAS]
- SH2B2 --- GRB2
- IRS1 -> PIK3R3 group
- SHC1 group --- GAB1; GRB2
- GAB1 --- PIK3R3 group
- PLCG1/PLCG2 -> PRKCD via Diacylglycerol
- PLCG1/PLCG2 -> CALML4 group (CALML4, CALM1, CALM2, CALML6, CALM3, 109568081 [CALM], 109575003 [CALM]) via Calcium cation
- CALML4 group -> CAMK2G group (CAMK2G, CAMK2B, CAMK2D, CAMK2A)
- CAMK2G group -> ATF4 (indirect effect)
- PRKCD -> MAP2K1/MAP2K2
- NGFR --- ARHGDIB/ARHGDIA/ARHGDIG; PRDM4; MAGED1; TRAF6; ZNF274; RIPK2; IRAK1 group (IRAK1, IRAK2, IRAK3, IRAK4); SORT1
- NGFR -| RHOA
- NGFR -> CDC42; RAC1; 109565491 [BEX3]
- NGFR -| PIK3R3 group via N-Acylsphingosine
- ARHGDIB/ARHGDIA/ARHGDIG -> RHOA
- TRAF6 ubiquitinates ZNF274
- TRAF6 -> MAPK8/MAPK10/MAPK9
- MAPK8/MAPK10/MAPK9 -> JUN; TP53
- TP53 -> BAX
- 109565491 [BEX3] --- YWHAE
- RAC1 -> MAP3K1; MAP3K5
- MAP3K5 -> MAP2K7
- MAP2K7 -> MAPK8/MAPK10/MAPK9
- MAP3K1 -> MAP2K7
- CDC42 -> MAP3K1; MAP3K5
- BDNF -> NTRK2; NGFR (binding/association)
- NTRK2 -> SH2B2; SH2B3/SH2B1; SHC1 group; IRS1 (phosphorylation)
- NTRK2 --- GRB2; ABL1; MATK
- NTRK2 -> PLCG1/PLCG2
- NTF4/109571970 [NTF4] -> NTRK2; NGFR (binding/association)
- NTF3 -> NTRK1; NTRK2; 109575138 [NTRK3]; NGFR (binding/association)
- 109575138 [NTRK3] -> SH2B2; SH2B3/SH2B1; SHC1 group; IRS1 (phosphorylation)
- 109575138 [NTRK3] --- GRB2; ABL1; MATK
- 109575138 [NTRK3] -> PLCG1/PLCG2
- the complex of IRAK1 group + TRAF6 -> IKBKB (indirect effect)
- IKBKB phosphorylates NFKBIB/NFKBIA/NFKBIE

Genes:
- PIK3CA (109557823): LOW QUALITY PROTEIN: phosphatidylinositol 4,5-bisphosphate 3-kinase catalytic subunit alpha isoform [K00922; EC 2.7.1.153]
- PIK3CB (109559805): phosphatidylinositol 4,5-bisphosphate 3-kinase catalytic subunit beta isoform [K00922; EC 2.7.1.153]
- PIK3CD (109570415): phosphatidylinositol 4,5-bisphosphate 3-kinase catalytic subunit delta isoform [K00922; EC 2.7.1.153]
- PLCG1 (109567698): 1-phosphatidylinositol 4,5-bisphosphate phosphodiesterase gamma-1 [K01116; EC 3.1.4.11]
- BAD (109554386): bcl2-associated agonist of cell death [K02158]
- BAX (109571778): apoptosis regulator BAX [K02159]
- BAX (109571977): apoptosis regulator BAX [K02159]
- BCL2 (109577782): apoptosis regulator Bcl-2 isoform X1 [K02161]
- CALML4 (109564712): calmodulin-like protein 4 isoform X1 [K02183]
- CALM1 (109565417): calmodulin [K02183]
- CALM2 (109566056): calmodulin [K02183]
- 109568081: calmodulin-like [K02183]
- CALML6 (109570679): LOW QUALITY PROTEIN: calmodulin-like protein 6 [K02183]
- CALM3 (109572535): calmodulin isoform X1 [K02183]
- 109575003: calmodulin-alpha-like [K02183]
- NFKB1 (109560296): LOW QUALITY PROTEIN: nuclear factor NF-kappa-B p105 subunit [K02580]
- NFKBIB (109572576): NF-kappa-B inhibitor beta [K02581]
- NGF (109555882): beta-nerve growth factor [K02582]
- NGFR (109574393): tumor necrosis factor receptor superfamily member 16 [K02583]
- PIK3R3 (109556345): phosphoinositide-3-kinase regulatory subunit alpha/beta/delta [K02649]
- PIK3R2 (109561418): phosphatidylinositol 3-kinase regulatory subunit beta [K02649]
- PIK3R1 (109574805): LOW QUALITY PROTEIN: phosphatidylinositol 3-kinase regulatory subunit alpha [K02649]
- 109560940: GTPase HRas-like [K02833]
- SOS2 (109564346): son of sevenless homolog 2 [K03099]
- SOS1 (109566002): son of sevenless homolog 1 isoform X1 [K03099]
- TRAF6 (109565970): LOW QUALITY PROTEIN: TNF receptor-associated factor 6-like [K03175; EC 2.3.2.27]
- NTRK1 (109556725): high affinity nerve growth factor receptor [K03176; EC 2.7.10.1]
- RAP1A (109555931): ras-related protein Rap-1A [K04353]
- BDNF (109569212): brain-derived neurotrophic factor [K04355]
- NTF3 (109559734): neurotrophin-3 [K04356]
- NTRK2 (109563216): BDNF/NT-3 growth factors receptor isoform X1 [K04360; EC 2.7.10.1]
- GRB2 (109574040): growth factor receptor-bound protein 2 [K04364]
- BRAF (109557698): serine/threonine-protein kinase B-raf isoform X1 [K04365; EC 2.7.11.1]
- RAF1 (109576053): LOW QUALITY PROTEIN: RAF proto-oncogene serine/threonine-protein kinase [K04366; EC 2.7.11.1]
- MAP2K1 (109564697): dual specificity mitogen-activated protein kinase kinase 1 isoform X1 [K04368; EC 2.7.12.2]
- MAP2K2 (109561751): dual specificity mitogen-activated protein kinase kinase 2 [K04369; EC 2.7.12.2]
- MAPK1 (109570973): mitogen-activated protein kinase 1 [K04371; EC 2.7.11.24]
- MAPK3 (109578667): mitogen-activated protein kinase 3 [K04371; EC 2.7.11.24]
- RPS6KA3 (109555127): ribosomal protein S6 kinase alpha-3 isoform X1 [K04373; EC 2.7.11.1]
- RPS6KA2 (109564113): ribosomal protein S6 kinase alpha-2 isoform X1 [K04373; EC 2.7.11.1]
- RPS6KA1 (109573377): ribosomal protein S6 kinase alpha-1 isoform X1 [K04373; EC 2.7.11.1]
- ATF4 (109559832): cyclic AMP-dependent transcription factor ATF-4 [K04374]
- 109570480: tumor necrosis factor ligand superfamily member 6 [K04389]
- FASLG (109570785): tumor necrosis factor ligand superfamily member 6 [K04389]
- RAC1 (109578192): ras-related C3 botulinum toxin substrate 1 [K04392]
- CDC42 (109574100): cell division control protein 42 homolog [K04393]
- MAP3K1 (109574889): mitogen-activated protein kinase kinase kinase 1 isoform X1 [K04416; EC 2.7.11.25]
- MAP3K3 (109573385): mitogen-activated protein kinase kinase kinase 3 isoform X1 [K04421; EC 2.7.11.25]
- MAP3K5 (109563980): mitogen-activated protein kinase kinase kinase 5 [K04426; EC 2.7.11.25]
- MAP2K7 (109560948): dual specificity mitogen-activated protein kinase kinase 7 [K04431; EC 2.7.12.2]
- CRKL (109570977): crk-like protein [K04438]
- CRK (109573847): adapter molecule crk isoform X1 [K04438]
- MAPK8 (109553773): mitogen-activated protein kinase 8 isoform X1 [K04440; EC 2.7.11.24]
- MAPK10 (109560650): mitogen-activated protein kinase 10 isoform X1 [K04440; EC 2.7.11.24]
- MAPK9 (109561331): mitogen-activated protein kinase 9 isoform X1 [K04440; EC 2.7.11.24]
- MAPK14 (109577010): mitogen-activated protein kinase 14 isoform X1 [K04441; EC 2.7.11.24]
- MAPK13 (109577419): mitogen-activated protein kinase 13 [K04441; EC 2.7.11.24]
- MAPKAPK2 (109570101): MAP kinase-activated protein kinase 2 [K04443; EC 2.7.11.1]
- RPS6KA5 (109565420): ribosomal protein S6 kinase alpha-5 isoform X1 [K04445; EC 2.7.11.1]
- JUN (109556235): transcription factor AP-1 [K04448]
- TP53 (109574238): cellular tumor antigen p53 [K04451]
- AKT3 (109570286): RAC-gamma serine/threonine-protein kinase isoform X1 [K04456; EC 2.7.11.1]
- AKT2 (109572496): RAC-beta serine/threonine-protein kinase [K04456; EC 2.7.11.1]
- MAP2K5 (109564709): dual specificity mitogen-activated protein kinase kinase 5 isoform X1 [K04463; EC 2.7.12.2]
- MAPK7 (109574161): mitogen-activated protein kinase 7 isoform X1 [K04464; EC 2.7.11.24]
- PSEN1 (109565317): presenilin-1 isoform X1 [K04505; EC 3.4.23.-]
- RHOA (109576171): transforming protein RhoA [K04513]
- CAMK2G (109553698): calcium/calmodulin-dependent protein kinase type II subunit gamma isoform X1 [K04515; EC 2.7.11.17]
- CAMK2B (109557541): calcium/calmodulin-dependent protein kinase type II subunit beta isoform X1 [K04515; EC 2.7.11.17]
- CAMK2D (109560236): calcium/calmodulin-dependent protein kinase type II subunit delta isoform X1 [K04515; EC 2.7.11.17]
- CAMK2A (109562200): calcium/calmodulin-dependent protein kinase type II subunit alpha [K04515; EC 2.7.11.17]
- PSEN2 (109570674): presenilin-2 isoform X1 [K04522; EC 3.4.23.-]
- IRAK1 (109555285): interleukin-1 receptor-associated kinase 1 [K04730; EC 2.7.11.1]
- IRAK2 (109576286): interleukin-1 receptor-associated kinase-like 2 [K04731; EC 2.7.11.1]
- IRAK3 (109559258): interleukin-1 receptor-associated kinase 3 isoform X1 [K04732; EC 2.7.11.1]
- IRAK4 (109559201): interleukin-1 receptor-associated kinase 4 [K04733; EC 2.7.11.1]
- NFKBIA (109575581): NF-kappa-B inhibitor alpha [K04734]
- RELA (109554392): transcription factor p65 [K04735]
- 109575138: NT-3 growth factor receptor-like [K05101; EC 2.7.10.1]
- PLCG2 (109572707): 1-phosphatidylinositol 4,5-bisphosphate phosphodiesterase gamma-2 isoform X1 [K05859; EC 3.1.4.11]
- NFKBIE (109577350): NF-kappa-B inhibitor epsilon [K05872]
- PRKCD (109576388): protein kinase C delta type isoform X1 [K06068; EC 2.7.11.13]
- PDPK1 (109578066): 3-phosphoinositide-dependent protein kinase 1 [K06276; EC 2.7.11.1]
- RAPGEF1 (109566561): rap guanine nucleotide exchange factor 1 isoform X1 [K06277]
- SHC1 (109553931): SHC-transforming protein 1 isoform X1 [K06279]
- ABL1 (109566554): tyrosine-protein kinase ABL1 [K06619; EC 2.7.10.2]
- YWHAE (109573771): 14-3-3 protein epsilon isoform X1 [K06630]
- SH2B2 (109578305): SH2B adapter protein 2 [K07193]
- IKBKB (109553353): inhibitor of nuclear factor kappa-B kinase subunit beta [K07209; EC 2.7.11.10]
- 109570168: tyrosine-protein phosphatase non-receptor type 11-like [K07293; EC 3.1.3.48]
- PTPN11 (109570927): tyrosine-protein phosphatase non-receptor type 11 [K07293; EC 3.1.3.48]
- KRAS (109559581): GTPase KRas isoform X1 [K07827]
- NRAS (109555890): GTPase NRas [K07828]
- RAP1B (109559248): ras-related protein Rap-1b [K07836]
- RIPK2 (109568588): receptor-interacting serine/threonine-protein kinase 2 [K08846; EC 2.7.11.1]
- MATK (109560965): megakaryocyte-associated tyrosine-protein kinase [K08888; EC 2.7.10.2]
- FOXO3 (109563845): LOW QUALITY PROTEIN: forkhead box protein O3 [K09408]
- GAB1 (109571216): GRB2-associated-binding protein 1 isoform X1 [K09593]
- SORT1 (109555979): sortilin isoform X1 [K12388]
- NTF4 (109571969): neurotrophin-4 [K12457]
- 109571970: neurotrophin-4-like [K12457]
- ZNF274 (109571618): neurotrophin receptor-interacting factor homolog isoform X1 [K12458]
- SH2B3 (109571091): SH2B adaptor protein 1/3 [K12459]
- SH2B1 (109578267): SH2B adaptor protein 1/3 [K12459]
- KIDINS220 (109566409): ankyrin repeat-rich membrane spanning protein [K12460]
- FRS2 (109559234): fibroblast growth factor receptor substrate 2 [K12461]
- ARHGDIB (109559621): rho GDP-dissociation inhibitor 2 isoform X1 [K12462]
- ARHGDIA (109573679): rho GDP-dissociation inhibitor 1 [K12462]
- ARHGDIG (109578047): rho GDP-dissociation inhibitor 3 [K12462]
- PRDM4 (109559481): PR domain zinc finger protein 4 isoform X1 [K12463; EC 2.1.1.-]
- MAGED1 (109555308): melanoma-associated antigen D1 [K12464]
- 109565491: protein BEX3 [K12465]
- IRS1 (109571355): insulin receptor substrate 1 [K16172]
- SHC2 (109561056): SHC-transforming protein 2 [K17447]
- SHC3 (109562580): SHC-transforming protein 3 [K17448]
- SHC4 (109565147): SHC-transforming protein 4 [K17449]
